2041036.3 (emmamglass/ProbioticsAndWomensHealth): Methane metabolism
Organism: Corynebacterium gottingense
7 reactions and 7 genes.
The model file names no subsystems; reactions are grouped by the subsystem or pathway that their identifiers have in BiGG, VMH, KEGG or MetaCyc, so a group may be only a fragment of its pathway.
Identifiers like cii:CIMIT_10555 are KEGG genes, often of other species, which seem to stand in for this genome's matching genes.

1. Fructose-Bisphosphate Aldolase, Putative (rxn31335_c), EC 4.1.2.13
   Glyceraldehyde3-phosphate + Glycerone-phosphate <=> D-fructose-1,6-bisphosphate  (cytosol)
   Genes: cii:CIMIT_10555

2. Phosphofructokinase (rxn34257_c), EC 2.7.1.11
   ATP + D-fructose-6-phosphate <=> ADP + H+ + D-fructose-1,6-bisphosphate  (cytosol)
   Genes: cii:CIMIT_05215

3. Fructose-1,6-Bisphosphatase, Putative / D-Fructose-1,6-Bisphosphate 1-Phosphohydrolase, Putative / Fbpase, Putative (rxn31218_c), EC 3.1.3.11
   H2O + D-fructose-1,6-bisphosphate <=> Phosphate + D-fructose-6-phosphate  (cytosol)
   Genes: cii:CIMIT_04040

4. Coenzyme B:coenzyme M:methanophenazine oxidoreductase (rxn03126_c), EC 1.8.98.1
   CoM-S-S-CoB + Dihydromethanophenazine <=> HTP + Methanophenazine + CoM  (cytosol)
   Genes: mmh:Mmah_0921

5. L-glutamate:coenzyme gamma-F420-2 (ADP-forming) (rxn16238_c), EC 6.3.2.32
   Coenzyme F420 + ATP + L-Glutamate => 5-O-({[(2S)-1-{[(1S)-1-carboxylato-4-{[(1S)-1-carboxylato-4-{[(1S)-1,3-dicarboxylatopropyl]amino}-4-oxobutyl]amino}-4-oxobutyl]amino}-1-oxopropan-2-yl]oxy}phosphinato)-1-deoxy-1-(8-hydroxy-2,4-dioxo-2H-pyrimido[4,5-b]quinolin-3-id-10(4H)-yl)-D-ribitol + ADP + Phosphate + H+  (cytosol)
   Genes: cgv:CGLAU_09760

6. 5,10-methylenetetrahydromethanopterin:glycine hydroxymethyltransferase (rxn15964_c), EC 2.1.2.-, 2.1.2.1
   H4MPT + L-Serine <=> 5,10-Methylenetetrahydromethanopterin + H2O + Glycine  (cytosol)
   Genes: cii:CIMIT_03985

7. carbon-monoxide,water:ferredoxin oxidoreductase (rxn33380_c), EC 1.2.7.4
   CO2 + 3 H+ + Reducedferredoxin <=> H2O + CO + Oxidizedferredoxin  (cytosol)
   Genes: tki:TKV_c20110